# Monobactam biosynthesis - Prosthecochloris aestuarii
KEGG pathway paa00261
Organism: Prosthecochloris aestuarii (Prokaryotes > Bacteria > Chlorobiota > Prosthecochloris)
Derived from the reference map by orthology, which does not show that the pathway is active here.
Class: Metabolism > Biosynthesis of other secondary metabolites

[Reactions]
L-Aspartate => 4-Phospho-L-aspartate. ATP + L-Aspartate <=> ADP + 4-Phospho-L-aspartate (R00480, EC 2.7.2.4). Catalysed by aspartate kinase: Paes_2177; bifunctional aspartokinase / homoserine dehydrogenase 1: Paes_0264.
Sulfate => Adenylyl sulfate. ATP + Sulfate <=> Diphosphate + Adenylyl sulfate (R00529, EC 2.7.7.4). Catalysed by bifunctional enzyme CysN/CysC: Paes_1751, Paes_1756; sulfate adenylyltransferase subunit 2: Paes_1752, Paes_1757.
Pyruvate + L-Aspartate 4-semialdehyde => (2S,4S)-4-Hydroxy-2,3,4,5-tetrahydrodipicolinate. L-Aspartate 4-semialdehyde + Pyruvate <=> (2S,4S)-4-Hydroxy-2,3,4,5-tetrahydrodipicolinate + H2O (R10147, EC 4.3.3.7). Catalysed by 4-hydroxy-tetrahydrodipicolinate synthase: Paes_0536.
(2S,4S)-4-Hydroxy-2,3,4,5-tetrahydrodipicolinate => 2,3,4,5-Tetrahydrodipicolinate. 2,3,4,5-Tetrahydrodipicolinate + NAD+ + H2O <=> (2S,4S)-4-Hydroxy-2,3,4,5-tetrahydrodipicolinate + NADH + H+ (R04198, EC 1.17.1.8). Catalysed by 4-hydroxy-tetrahydrodipicolinate reductase: Paes_1886.
(2S,4S)-4-Hydroxy-2,3,4,5-tetrahydrodipicolinate => 2,3,4,5-Tetrahydrodipicolinate. 2,3,4,5-Tetrahydrodipicolinate + NADP+ + H2O <=> (2S,4S)-4-Hydroxy-2,3,4,5-tetrahydrodipicolinate + NADPH + H+ (R04199, EC 1.17.1.8). Catalysed by 4-hydroxy-tetrahydrodipicolinate reductase: Paes_1886.

[Other genes on the map]
Paes_1949: aspartate-semialdehyde dehydrogenase [K00133; EC 1.2.1.11]
